Clusters of the STRING functional association network
Organism: Lactobacillus johnsonii
Each line gives the genes, then the name.

AOG25593.1, AOG25618.1, AOG25810.1, rfbC, AOG25812.1, AOG25813.1, AOG25816.1, AOG25817.1, AOG25818.1, AOG25819.1, AOG25820.1, AOG25821.1, AOG25822.1, AOG25823.1, BBP16_02450, AOG25824.1, AOG25825.1, AOG25826.1, lytR_1, AOG25829.1, AOG25830.1, AOG25831.1, AOG25833.1, AOG25834.1, yfkJ, spxA, AOG26020.1, AOG26110.1, BBP16_04185, BBP16_04470, AOG26156.1, iphP_4, AOG26507.1, AOG26508.1, AOG26509.1, AOG26511.1, AOG26538.1, gtfA, gtfB, AOG26755.1, AOG27047.1 -> Mixed, incl. Polysaccharide biosynthetic process, and Glycosyl transferases group 1
AOG25593.1, AOG25618.1, AOG25810.1, rfbC, AOG25812.1, AOG25813.1, AOG25816.1, AOG25817.1, AOG25818.1, AOG25819.1, AOG25820.1, AOG25821.1, AOG25822.1, AOG25823.1, BBP16_02450, AOG25824.1, AOG25825.1, AOG25826.1, lytR_1, AOG25829.1, AOG25830.1, AOG25831.1, AOG25833.1, AOG25834.1, yfkJ, spxA, AOG26020.1, BBP16_04185, BBP16_04470, AOG26156.1, iphP_4, AOG26538.1, gtfA, gtfB, AOG26755.1, AOG27047.1 -> Mixed, incl. Polysaccharide biosynthetic process, and Glycosyl transferases group 1
AOG25593.1, AOG25810.1, rfbC, AOG25812.1, AOG25813.1, AOG25816.1, AOG25817.1, AOG25818.1, AOG25819.1, AOG25820.1, AOG25821.1, AOG25822.1, AOG25823.1, AOG26020.1, BBP16_04470, AOG26156.1, gtfA, gtfB, AOG26755.1 -> Mixed, incl. Glycosyl transferases group 1, and Polyketide sugar unit biosynthesis
AOG25810.1, rfbC, AOG25812.1, AOG25813.1, AOG25816.1, AOG25817.1, AOG25818.1, AOG25819.1, AOG25820.1, AOG25821.1, AOG25822.1, AOG25823.1 -> Polyketide sugar unit biosynthesis, and Glycosyl transferase family 2
AOG25816.1, AOG25817.1, AOG25819.1, AOG25820.1, AOG25821.1 -> Glycosyl transferase family 2, and NAD(P)-binding Rossmann-like domain
AOG25593.1, AOG26020.1, BBP16_04470, AOG26156.1, gtfA, gtfB, AOG26755.1 -> Glycosyl transferases group 1, and Protein glycosylation
AOG25618.1, BBP16_02450, AOG25824.1, AOG25825.1, AOG25826.1, lytR_1, AOG25829.1, AOG25830.1, AOG25831.1, AOG25833.1, AOG25834.1, yfkJ, spxA, BBP16_04185, iphP_4, AOG26538.1, AOG27047.1 -> Mixed, incl. Phosphoprotein phosphatase activity, and Thioredoxin-like superfamily
BBP16_02450, AOG25824.1, AOG25825.1, AOG25826.1, lytR_1, BBP16_04185 -> Mixed, incl. Capsule organization, and UDP-glycosyltransferase activity
AOG25829.1, AOG25830.1, AOG25831.1, AOG25833.1, spxA, AOG27047.1 -> Thioredoxin-like superfamily, and Coiled coil
BBP16_01215, AOG25610.1, AOG25611.1, AOG25612.1, AOG25613.1, AOG25614.1, AOG25615.1, AOG25616.1, AOG25617.1, AOG25619.1, AOG25620.1, AOG25621.1, AOG26404.1, AOG26813.1, AOG26817.1, AOG26818.1, AOG26819.1 -> Mixed, incl. Toxin-antitoxin complex, and GNAT domain
BBP16_01215, AOG25610.1, AOG25611.1, AOG25612.1, AOG25613.1, AOG25614.1, AOG25615.1, AOG25616.1, AOG25617.1, AOG25619.1 -> Mixed, incl. Toxin-antitoxin complex, and HIT domain
AOG25614.1, AOG25615.1, AOG25616.1, AOG25617.1, AOG25619.1 -> Mixed, incl. HIT domain, and Acetyltransferase (GNAT) domain
BBP16_01215, AOG25610.1, AOG25611.1, AOG25612.1, AOG25613.1 -> Toxin-antitoxin complex, and Peptidyl-serine acetylation
BBP16_01050, AOG25580.1, AOG25581.1, AOG27113.1, AOG25665.1, AOG25672.1, AOG25673.1, AOG25674.1, AOG27114.1, AOG25675.1, AOG25676.1, AOG25677.1, AOG25678.1, crcB, crcB_1, AOG25940.1, AOG26022.1, AOG26023.1, AOG26167.1, AOG26275.1, AOG26919.1, AOG26920.1, AOG26921.1, AOG27024.1 -> Mixed, incl. Cof family, and Fluoride transmembrane transport
BBP16_01050, AOG25580.1, AOG25581.1, AOG27113.1, AOG25665.1, crcB, crcB_1, AOG25940.1, AOG26022.1, AOG26023.1, AOG26167.1, AOG26919.1, AOG26920.1, AOG26921.1, AOG27024.1 -> Cof family, and Fluoride transmembrane transport
AOG26022.1, AOG26023.1, AOG26167.1, AOG26919.1, AOG26920.1, AOG26921.1 -> Cof family, and Response to acidic pH
AOG27113.1, AOG25665.1, crcB, crcB_1, AOG25940.1, AOG27024.1 -> Mixed, incl. Fluoride transmembrane transport, and Peptidyl-proline modification
AOG25673.1, AOG25674.1, AOG27114.1, AOG25675.1, AOG25676.1, AOG25677.1, AOG25678.1 -> Mixed, incl. Bax inhibitor 1-related, and Aldo-keto reductase
AOG25423.1, BBP16_03900, copZ, AOG26085.1, AOG26394.1, AOG26395.1, AOG26396.1, AOG26397.1, AOG26398.1, AOG26399.1, BBP16_06290, AOG26429.1, AOG26440.1, AOG26441.1, AOG26739.1, AOG26740.1, AOG26741.1, AOG26742.1, AOG26915.1, AOG26916.1, AOG26917.1, yjbC -> Mixed, incl. ATPase-coupled cation transmembrane transporter activity, and Cupredoxin
BBP16_03900, copZ, AOG26085.1, AOG26394.1, AOG26395.1, AOG26396.1, AOG26397.1, AOG26398.1, AOG26399.1, AOG26440.1, AOG26441.1 -> Mixed, incl. ATPase-coupled cation transmembrane transporter activity, and Cupredoxin
AOG26394.1, AOG26395.1, AOG26396.1, AOG26397.1, AOG26398.1, AOG26399.1 -> Mixed, incl. Cupredoxin, and Penicillinase repressor
BBP16_03900, copZ, AOG26085.1, AOG26440.1, AOG26441.1 -> ATPase-coupled cation transmembrane transporter activity, and Ferritin-like
AOG25423.1, BBP16_06290, AOG26429.1, AOG26915.1, AOG26916.1, AOG26917.1, yjbC -> Mixed, incl. Sugar (and other) transporter, and Nucleotidase activity
BBP16_05750, AOG26343.1, AOG26344.1, AOG26436.1, AOG26437.1, AOG26438.1, AOG26987.1, AOG26988.1, dps, AOG26993.1, AOG26994.1, AOG26995.1, AOG26996.1, AOG26998.1, AOG26999.1, AOG27000.1, AOG27003.1, AOG27004.1, corC_1 -> Mostly uncharacterized, incl. DDE transposase sub-family, and Ferritin-like
AOG26987.1, AOG26988.1, dps, AOG26993.1, AOG26994.1, AOG26995.1, AOG26996.1, AOG26998.1, AOG26999.1, AOG27000.1, AOG27003.1, AOG27004.1, corC_1 -> Mostly uncharacterized, incl. Ferritin-like, and Nitroreductase
AOG26993.1, AOG26994.1, AOG26995.1, AOG26996.1, AOG26998.1, AOG26999.1 -> Mixed, incl. Ribonucleoside hydrolase-like, and DDE transposase retroviral integrase sub-family
BBP16_05750, AOG26343.1, AOG26344.1, AOG26436.1, AOG26437.1, AOG26438.1 -> Mixed, incl. DDE transposase sub-family, and DNA strand exchange activity
BBP16_01665, AOG25686.1, AOG25687.1, AOG25688.1, AOG25689.1, AOG25690.1, AOG25691.1, AOG25692.1, AOG25693.1, AOG25694.1, AOG25696.1, BBP16_02080, BBP16_02130, AOG25766.1, AOG25767.1, AOG26136.1, AOG26137.1, AOG26138.1, AOG26277.1, AOG26439.1, AOG26571.1, AOG26572.1, AOG26573.1, AOG26574.1, AOG26641.1, AOG26642.1, AOG26649.1, AOG26650.1, AOG26651.1, AOG27025.1, AOG27026.1, AOG27027.1, AOG27029.1, AOG27030.1, AOG27031.1 -> Mostly uncharacterized, incl. DNA modification, and Protein of unknown function DUF6612
BBP16_01665, AOG25686.1, AOG25687.1, AOG25688.1, AOG25689.1, AOG25690.1, AOG25691.1, AOG25692.1, AOG25693.1, AOG25694.1, AOG25696.1, BBP16_02130, AOG25766.1, AOG25767.1, AOG26136.1, AOG26137.1, AOG26138.1, AOG26277.1, AOG26439.1, AOG26571.1, AOG26572.1, AOG26573.1, AOG26574.1, AOG26641.1, AOG26642.1 -> Mixed, incl. DNA modification, and Protein of unknown function DUF6612
BBP16_01665, AOG25686.1, AOG25687.1, AOG25688.1, AOG25689.1, AOG25690.1, AOG25691.1, AOG25692.1, AOG25693.1, AOG25694.1, AOG25696.1, AOG26277.1, AOG26439.1, AOG26641.1, AOG26642.1 -> Mixed, incl. Eco57I restriction-modification methylase, and Rescue of stalled ribosome
BBP16_01665, AOG25686.1, AOG25687.1, AOG25688.1, AOG25689.1, AOG25690.1, AOG25691.1, AOG25692.1, AOG25693.1, AOG25694.1 -> Mixed, incl. Rescue of stalled ribosome, and Peptidyl-proline modification
AOG25687.1, AOG25691.1, AOG25692.1, AOG25693.1, AOG25694.1 -> Mixed, incl. Rescue of stalled ribosome, and Peptidyl-proline modification
AOG25472.1, ppaC, BBP16_02845, yidD, AOG25898.1, mreB_1, atpC, atpD, atpG, atpA, atpH, atpF, atpE, atpB, AOG25909.1, AOG25910.1, prfA, BBP16_04010 -> Oxidative phosphorylation, and Actin
AOG25472.1, ppaC, atpC, atpD, atpG, atpA, atpH, atpF, atpE, atpB, AOG25909.1, AOG25910.1, prfA -> Oxidative phosphorylation, and RF-1 domain
AOG26136.1, AOG26137.1, AOG26138.1, AOG26571.1, AOG26572.1, AOG26573.1, AOG26574.1 -> Mixed, incl. Protein of unknown function DUF6612, and Polyol catabolic process
BBP16_02080, AOG26649.1, AOG26650.1, AOG26651.1, AOG27025.1, AOG27026.1, AOG27027.1, AOG27029.1, AOG27030.1, AOG27031.1 -> Mixed, incl. Protein glycosylation, and Cro/C1-type HTH DNA-binding domain
BBP16_02080, AOG27027.1, AOG27029.1, AOG27030.1, AOG27031.1 -> Mixed, incl. Protein glycosylation, and Cro/C1-type HTH DNA-binding domain
atpC, atpD, atpG, atpA, atpH, atpF, atpE, atpB -> ATP synthesis
BBP16_04985, AOG26223.1, BBP16_05445, AOG26312.1, BBP16_05865, AOG26364.1, AOG26365.1, AOG26367.1, AOG26492.1, AOG26738.1 -> Mixed, incl. Phosphoglycerate mutase family, and Response to acidic pH
BBP16_04985, AOG26223.1, BBP16_05445, AOG26312.1, AOG26738.1 -> Phosphoglycerate mutase family, and Serine aminopeptidase, S33
